Nitrate reduction (assimilation) in Asticcacaulis taihuensis

Class: Nitrogen metabolism. Proteins placed by automatic annotation (unreviewed entries).

Other members. Genes: SAMN02927928_2223 (A0A1G4RX48)
